octanoyl-[acyl-carrier protein] biosynthesis (mitochondria, yeast)

Organism: Oryza meridionalis
Source: OmeridionalisCyc enzyme list, placed on PMN pathways by enzyme name (computationally predicted pathway/genome database)

Reaction steps:
1. ATP + acetyl-CoA + hydrogen carbonate => ADP + phosphate + malonyl-CoA + H+ (EC 6.4.1.2; ACETYL-COA-CARBOXYLTRANSFER-RXN)
   enzyme: acetyl-CoA carboxylase, encoded by OMERI09G01870, OMERI10G05190, OMERI10G05320, OMERI05G08820
2. malonyl-CoA + a soluble [acyl-carrier protein] => coenzyme A + a malonyl-[acp] (EC 2.3.1.39; MALONYL-COA-ACP-TRANSACYL-RXN)
   enzyme: [acyl-carrier-protein] S-malonyltransferase, encoded by OMERI03G12720
   follows step 8, 7, 3
3. an acetyl-[acp] + a malonyl-[acp] + H+ => a soluble [acyl-carrier protein] + an acetoacetyl-[acp] + CO2 (EC 2.3.1.41, 2.3.1.179; 3-OXOACYL-ACP-SYNTH-BASE-RXN)
   no enzyme is linked to this step in the database
4. an acetoacetyl-[acp] + NADPH + H+ => a (3R)-3-hydroxybutanoyl-[acp] + NADP+ (EC 1.1.1.100; RXN-9514)
   no enzyme is linked to this step in the database
5. a (3R)-3-hydroxybutanoyl-[acp] => H2O + a (2E)-but-2-enoyl-[acp] (EC 4.2.1.59; 4.2.1.58-RXN)
   no enzyme is linked to this step in the database
6. a (2E)-but-2-enoyl-[acp] + NADPH + H+ => a butanoyl-[acp] + NADP+ (EC 1.3.1.39, 1.3.1.10; RXN-9515)
   no enzyme is linked to this step in the database
7. a butanoyl-[acp] + a malonyl-[acp] + H+ => a 3-oxohexanoyl-[acp] + CO2 + a soluble [acyl-carrier protein] (EC 2.3.1.179, 2.3.1.41; RXN-9516)
   no enzyme is linked to this step in the database
   follows step 2
8. a 3-oxohexanoyl-[acp] + 2 NADPH + 3 H+ + a malonyl-[acp] => a 3-oxooctanoyl-[acp] + 2 NADP+ + H2O + CO2 + a soluble [acyl-carrier protein] (RXN-14972)
   no enzyme is linked to this step in the database
   follows step 2
9. a 3-oxooctanoyl-[acp] + 2 NADPH + 2 H+ => an octanoyl-[acp] + 2 NADP+ + H2O (RXN-14973)
   no enzyme is linked to this step in the database

Genes (5): OMERI09G01870, OMERI10G05190, OMERI10G05320, OMERI05G08820, OMERI03G12720

Identifier: PWY-7388
Synonyms: octanoyl-ACP biosynthesis (mitochondria, yeast)
Pathway class: Fatty Acid Biosynthesis
Evidence in the reference record: computational
